Selenocysteinyl-tRNA(Sec) biosynthesis in Micrococcus terreus

Class: Aminoacyl-tRNA biosynthesis. Proteins placed by automatic annotation (unreviewed entries).

Sub-pathway: L-seryl-tRNA(Sec) from L-serine and tRNA(Sec)
Step 1 of 1: serine--tRNA ligase (EC 6.1.1.11). Genes: serS (SAMN04487966_110107, A0A1I7MQZ4)
  tRNA(Ser) + L-serine + ATP = L-seryl-tRNA(Ser) + AMP + diphosphate + H(+) [RHEA:12292]
  tRNA(Sec) + L-serine + ATP = L-seryl-tRNA(Sec) + AMP + diphosphate + H(+) [RHEA:42580]
